Organism: Heliomicrobium modesticaldum Ice1 ATCC 51547, genome GCF_000019165.1 (Clostridia); 33 of 33 orthologous groups of one pathway present.

- RplA, Ribosomal protein L1 (COG0081): HM1_RS06210 (WP_012282459.1, 236 aa)
- RplB, Ribosomal protein L2 (COG0090): HM1_RS06295 (WP_012282474.1, 275 aa)
- RplC, Ribosomal protein L3 (COG0087): HM1_RS06280 (WP_012282471.1, 210 aa)
- RplD, Ribosomal protein L4 (COG0088): HM1_RS06285 (WP_012282472.1, 207 aa)
- RplE, Ribosomal protein L5 (COG0094): HM1_RS06340 (WP_012282483.1, 180 aa)
- RplF, Ribosomal protein L6P/L9E (COG0097): HM1_RS06355 (WP_012282486.1, 183 aa)
- RplI, Ribosomal protein L9 (COG0359): HM1_RS04550 (WP_012282121.1, 148 aa)
- RplJ, Ribosomal protein L10 (COG0244): HM1_RS06215 (WP_012282460.1, 176 aa)
- RplK, Ribosomal protein L11 (COG0080): HM1_RS06205 (WP_012282458.1, 140 aa)
- RplL, Ribosomal protein L7/L12 (COG0222): HM1_RS06220 (WP_012282461.1, 125 aa)
- RplM, Ribosomal protein L13 (COG0102): HM1_RS06455 (WP_012282506.1, 144 aa)
- RplN, Ribosomal protein L14 (COG0093): HM1_RS06330 (WP_012282481.1, 122 aa)
- RplO, Ribosomal protein L15 (COG0200): HM1_RS06375 (WP_012282490.1, 147 aa)
- RplP, Ribosomal protein L16/L10AE (COG0197): HM1_RS06315 (WP_012282478.1, 144 aa)
- RplQ, Ribosomal protein L17 (COG0203): HM1_RS06430 (WP_012282501.1, 112 aa)
- RplR, Ribosomal protein L18 (COG0256): HM1_RS06360 (WP_012282487.1, 122 aa)
- RplS, Ribosomal protein L19 (COG0335): HM1_RS09900 (WP_012283244.1, 114 aa)
- RplT, Ribosomal protein L20 (COG0292): HM1_RS08060 (WP_012282860.1, 119 aa)
- RplU, Ribosomal protein L21 (COG0261): HM1_RS12325 (WP_012283724.1, 103 aa)
- RplV, Ribosomal protein L22 (COG0091): HM1_RS06305 (WP_012282476.1, 140 aa)
- RplW, Ribosomal protein L23 (COG0089): HM1_RS06290 (WP_012282473.1, 95 aa)
- RplX, Ribosomal protein L24 (COG0198): HM1_RS06335 (WP_012282482.1, 111 aa)
- RplY, Ribosomal protein L25 (general stress protein Ctc) (COG1825): HM1_RS05655 (WP_012282349.1, 231 aa)
- RpmA, Ribosomal protein L27 (COG0211): HM1_RS12315 (WP_012283722.1, 92 aa)
- RpmB, Ribosomal protein L28 (COG0227): HM1_RS15255 (WP_012283203.1, 63 aa)
- RpmC, Ribosomal protein L29 (COG0255): HM1_RS06320 (WP_012282479.1, 67 aa)
- RpmD, Ribosomal protein L30/L7E (COG1841): HM1_RS06370 (WP_012282489.1, 62 aa)
- RpmE, Ribosomal protein L31 (COG0254): HM1_RS04060 (WP_012282022.1, 65 aa)
- RpmF, Ribosomal protein L32 (COG0333): HM1_RS09760 (WP_012283215.1, 59 aa)
- RpmG, Ribosomal protein L33 (COG0267): HM1_RS06190 (WP_012282455.1, 49 aa)
- RpmH, Ribosomal protein L34 (COG0230): HM1_RS15095 (WP_012282181.1, 44 aa)
- RpmI, Ribosomal protein L35 (COG0291): HM1_RS08055 (WP_012282859.1, 65 aa)
- RpmJ, Ribosomal protein L36 (COG0257): HM1_RS06405 (WP_012282496.1, 37 aa)

Pathway or system: Ribosome 50S subunit.
